Organism: Lactobacillus hamsteri DSM 5661 = JCM 6256. Proteins placed by automatic annotation (unreviewed entries).

Member: N-acetylmuramic acid 6-phosphate etherase (EC 4.2.1.126). Genes: murQ (FC39_GL000011, A0A0R1YEB3)
  N-acetyl-D-muramate 6-phosphate + H2O = N-acetyl-D-glucosamine 6-phosphate + (R)-lactate [RHEA:26410]

Pathway: N-acetylmuramate degradation (amino-sugar metabolism) in Lactobacillus hamsteri DSM 5661 = JCM 6256.
